Pathway: Phenylalanine, tyrosine and tryptophan biosynthesis - Stenotrophomonas maltophilia K279a
KEGG pathway sml00400
Organism: Stenotrophomonas maltophilia K279a (Prokaryotes > Bacteria > other Gammaproteobacteria > Stenotrophomonas)
Genes are placed on KEGG's reference pathway by orthology. The organism may not use every step.
Class: Metabolism > Amino acid metabolism

Shikimate pathway, phosphoenolpyruvate + erythrose-4P => chorismate (module M00022, complete in this genome)
1. Phosphoenolpyruvate + D-Erythrose 4-phosphate => 2-Dehydro-3-deoxy-D-arabino-heptonate 7-phosphate. Phosphoenolpyruvate + D-Erythrose 4-phosphate + H2O <=> 2-Dehydro-3-deoxy-D-arabino-heptonate 7-phosphate + Orthophosphate (R01826, EC 2.5.1.54). Catalysed by 3-deoxy-7-phosphoheptulonate synthase: aroG (Smlt4203), aroH (Smlt0937).
2. 2-Dehydro-3-deoxy-D-arabino-heptonate 7-phosphate => 3-Dehydroquinate. 2-Dehydro-3-deoxy-D-arabino-heptonate 7-phosphate <=> 3-Dehydroquinate + Orthophosphate (R03083, EC 4.2.3.4). Catalysed by 3-dehydroquinate synthase: aroB (Smlt3620).
3. 3-Dehydroquinate <=> 3-Dehydroshikimate. 3-Dehydroquinate <=> 3-Dehydroshikimate + H2O (R03084, EC 4.2.1.10). Catalysed by 3-dehydroquinate dehydratase I: Smlt0224; 3-dehydroquinate dehydratase II: aroQ1 (Smlt4239).
4. 3-Dehydroshikimate <=> Shikimate. Shikimate + NADP+ <=> 3-Dehydroshikimate + NADPH + H+ (R02413, EC 1.1.1.25). Catalysed by shikimate dehydrogenase: aroE (Smlt4495).
5. Shikimate => Shikimate 3-phosphate. ATP + Shikimate <=> ADP + Shikimate 3-phosphate (R02412, EC 2.7.1.71). Catalysed by shikimate kinase: aroK (Smlt3619).
6. Shikimate 3-phosphate <=> 5-O-(1-Carboxyvinyl)-3-phosphoshikimate. Phosphoenolpyruvate + Shikimate 3-phosphate <=> Orthophosphate + 5-O-(1-Carboxyvinyl)-3-phosphoshikimate (R03460, EC 2.5.1.19). Catalysed by 3-phosphoshikimate 1-carboxyvinyltransferase: aroA (Smlt3096).
7. 5-O-(1-Carboxyvinyl)-3-phosphoshikimate => Chorismate. 5-O-(1-Carboxyvinyl)-3-phosphoshikimate <=> Chorismate + Orthophosphate (R01714, EC 4.2.3.5). Catalysed by chorismate synthase: aroC (Smlt3429).

Tryptophan biosynthesis, chorismate => tryptophan (module M00023, complete in this genome)
1. Chorismate => Anthranilate. Chorismate + Ammonia <=> Anthranilate + Pyruvate + H2O (R00985, EC 4.1.3.27). Catalysed by anthranilate synthase component I: trpE (Smlt4313); anthranilate synthase component II: pabA (Smlt4311). Alternatively: Chorismate + L-Glutamine <=> Anthranilate + Pyruvate + L-Glutamate (R00986, EC 4.1.3.27). Catalysed by anthranilate synthase component I: trpE; anthranilate synthase component II: pabA.
2. Anthranilate <=> N-(5-Phospho-D-ribosyl)anthranilate. N-(5-Phospho-D-ribosyl)anthranilate + Diphosphate <=> Anthranilate + 5-Phospho-alpha-D-ribose 1-diphosphate (R01073, EC 2.4.2.18). Catalysed by anthranilate phosphoribosyltransferase: trpD (Smlt4310).
3. N-(5-Phospho-D-ribosyl)anthranilate <=> 1-(2-Carboxyphenylamino)-1-deoxy-D-ribulose 5-phosphate (R03509, EC 5.3.1.24). Catalysed by phosphoribosylanthranilate isomerase: trpF (Smlt3423).
4. 1-(2-Carboxyphenylamino)-1-deoxy-D-ribulose 5-phosphate <=> Indoleglycerol phosphate. 1-(2-Carboxyphenylamino)-1-deoxy-D-ribulose 5-phosphate <=> Indoleglycerol phosphate + CO2 + H2O (R03508, EC 4.1.1.48). Catalysed by indole-3-glycerol phosphate synthase: trpC (Smlt4309).
5. Indoleglycerol phosphate <=> L-Tryptophan. L-Serine + Indoleglycerol phosphate <=> L-Tryptophan + D-Glyceraldehyde 3-phosphate + H2O (R02722, EC 4.2.1.20). Catalysed by tryptophan synthase alpha chain: trpA (Smlt3417); tryptophan synthase beta chain: trpB (Smlt3419).

Phenylalanine biosynthesis, chorismate => phenylpyruvate => phenylalanine (module M00024, complete in this genome)
1. Chorismate <=> Prephenate (R01715, EC 5.4.99.5). Catalysed by chorismate mutase / prephenate dehydratase: pheA (Smlt3097).
2. Prephenate => Phenylpyruvate. Prephenate <=> Phenylpyruvate + H2O + CO2 (R01373, EC 4.2.1.51). Catalysed by chorismate mutase / prephenate dehydratase: pheA.
3. Phenylpyruvate <=> L-Phenylalanine. L-Phenylalanine + 2-Oxoglutarate <=> Phenylpyruvate + L-Glutamate (R00694, EC 2.6.1.57, 2.6.1.9). Catalysed by histidinol-phosphate aminotransferase: hisC (Smlt2164), Smlt3143; aromatic-amino-acid transaminase: aspC (Smlt0048).

Tyrosine biosynthesis, chorismate => HPP => tyrosine (module M00025, complete in this genome)
1. Chorismate <=> Prephenate. Reaction R01715 (pheA), as in step 1 of module M00024.
2. Prephenate <=> 3-(4-Hydroxyphenyl)pyruvate. Prephenate + NAD+ <=> 3-(4-Hydroxyphenyl)pyruvate + CO2 + NADH + H+ (R01728, EC 1.3.1.12). Catalysed by prephenate dehydrogenase: Smlt1998.
3. 3-(4-Hydroxyphenyl)pyruvate <=> L-Tyrosine. L-Tyrosine + 2-Oxoglutarate <=> 3-(4-Hydroxyphenyl)pyruvate + L-Glutamate (R00734, EC 2.6.1.57, 2.6.1.9). Catalysed by histidinol-phosphate aminotransferase: hisC, Smlt3143; aromatic-amino-acid transaminase: aspC.

Further reactions
- Prephenate => L-Arogenate. Oxaloacetate + L-Arogenate <=> L-Aspartate + Prephenate (R01731, EC 2.6.1.57). Catalysed by aromatic-amino-acid transaminase: aspC.
- L-Arogenate => L-Phenylalanine. L-Arogenate <=> L-Phenylalanine + H2O + CO2 (R00691, EC 4.2.1.51). Catalysed by chorismate mutase / prephenate dehydratase: pheA.
- Indoleglycerol phosphate <=> Indole. Indoleglycerol phosphate <=> Indole + D-Glyceraldehyde 3-phosphate (R02340, EC 4.2.1.20). Catalysed by tryptophan synthase alpha chain: trpA; tryptophan synthase beta chain: trpB.
- Indole => L-Tryptophan. L-Serine + Indole <=> L-Tryptophan + H2O (R00674, EC 4.2.1.20). Catalysed by tryptophan synthase alpha chain: trpA; tryptophan synthase beta chain: trpB.
- L-Phenylalanine => L-Tyrosine. Tetrahydrobiopterin + L-Phenylalanine + Oxygen <=> Dihydrobiopterin + L-Tyrosine + H2O (R01795, EC 1.14.16.1). Catalysed by phenylalanine-4-hydroxylase: phhA (Smlt0077).

Compounds on the reference map, across all species
Phosphoenolpyruvate; L-Tryptophan; L-Phenylalanine; L-Tyrosine; Anthranilate; 5-Phospho-alpha-D-ribose 1-diphosphate; Phenylpyruvate; 3,4-Dihydroxybenzoate; Chorismate; Prephenate; D-Erythrose 4-phosphate; Quinate; D-Fructose 1,6-bisphosphate; L-Aspartate 4-semialdehyde; Indole; Shikimate; 3-Hydroxybenzoate; L-Arogenate; 3-Dehydroquinate; D-Fructose 1-phosphate; 3-(4-Hydroxyphenyl)pyruvate; 5-O-(1-Carboxyvinyl)-3-phosphoshikimate; 1-(2-Carboxyphenylamino)-1-deoxy-D-ribulose 5-phosphate; 3-Dehydroshikimate; Shikimate 3-phosphate; Indoleglycerol phosphate; N-(5-Phospho-D-ribosyl)anthranilate; 2-Dehydro-3-deoxy-D-arabino-heptonate 7-phosphate; 6-Deoxy-5-ketofructose 1-phosphate; 2-Amino-3,7-dideoxy-D-threo-hept-6-ulosonic acid; L-Homophenylalanine; 2-Oxo-4-phenylbutyric acid; 2-Benzylmalic acid; 3-Benzylmalic acid; (4R,5R)-4,5-Dihydroxycyclohexa-1(6),2-diene-1-carboxylate

Modules complete in this genome
- Shikimate pathway, phosphoenolpyruvate + erythrose-4P => chorismate (M00022)
- Tryptophan biosynthesis, chorismate => tryptophan (M00023)
- Phenylalanine biosynthesis, chorismate => phenylpyruvate => phenylalanine (M00024)
- Tyrosine biosynthesis, chorismate => HPP => tyrosine (M00025)

Related pathways
- Glycolysis / Gluconeogenesis; Pentose phosphate pathway; Ubiquinone and other terpenoid-quinone biosynthesis; Tyrosine metabolism; Phenylalanine metabolism; Benzoate degradation; Tryptophan metabolism; Carbon fixation by Calvin cycle; Folate biosynthesis; Biosynthesis of siderophore group nonribosomal peptides
